L-cysteine biosynthesis in Sodiomyces alkalinus F11

Class: Amino-acid biosynthesis. Proteins placed by automatic annotation (unreviewed entries).

Sub-pathway: L-cysteine from L-homocysteine and L-serine
Step 1 of 2: cystathionine beta-synthase (EC 4.2.1.22). Genes: SODALDRAFT_360581 (A0A3N2PUR3)
  L-homocysteine + L-serine = L,L-cystathionine + H2O [RHEA:10112]
